One subsystem of EMBL GEMs Desulfovibrio cuneatus DSM 11391, a genome-scale metabolic model of Desulfovibrio cuneatus DSM 11391: 53 reactions and 51 genes.
The model file names no subsystems; reactions are grouped by the subsystem or pathway that their identifiers have in BiGG, VMH, KEGG or MetaCyc, so a group may be only a fragment of its pathway.

1. S-Propane-1,2-diol facilitated transport
   (S)-Propane-1,2-diol [extracellular space] <-> (S)-Propane-1,2-diol [cytosol]

2. Lacaldehyde reductase (S-propane-1,2-diol forming), EC 1.1.1.77
   H+ + L-Lactaldehyde + Nicotinamide adenine dinucleotide - reduced <-> (S)-Propane-1,2-diol + Nicotinamide adenine dinucleotide  (cytosol)
   Genes: WP_084516329.1

3. Arabinose-5-phosphate isomerase, EC 5.3.1.13
   D-Ribulose 5-phosphate <-> D-Arabinose 5-phosphate  (cytosol)
   Genes: WP_027187821.1

4. Acetaldehyde:ferredoxin oxidoreductase
   Acetaldehyde + H2O + Ferredoxin (oxidized form 4:2) -> Acetate + 3 H+ + Ferredoxin (reduced form 4:2)  (cytosol)
   Genes: WP_027188410.1

5. Butyraldehyde:ferredoxin oxidoreductase
   Butanal + H2O + Ferredoxin (oxidized form 4:2) <-> Butyrate (n-C4:0) + 3 H+ + Ferredoxin (reduced form 4:2)  (cytosol)
   Genes: WP_027188410.1

6. Pyruvate synthase
   2-Oxobutanoate + Coenzyme A + Ferredoxin (oxidized form 4:2) <-> CO2 + H+ + Propanoyl-CoA + Ferredoxin (reduced form 4:2)  (cytosol)
   Genes: WP_027188024.1 and WP_027188026.1 and WP_034637458.1 and WP_084516174.1

7. 4-methyl-2-oxopentaoate dehydrogenase (ferredoxin)
   4-Methyl-2-oxopentanoate + Coenzyme A + Ferredoxin (oxidized form 4:2) <-> CO2 + H+ + Isovaleryl-CoA + Ferredoxin (reduced form 4:2)  (cytosol)
   Genes: WP_027188024.1 and WP_027188026.1 and WP_034637458.1 and WP_084516174.1

8. 3-methyl-2-oxobutanoate dehydrogenase (ferredoxin)
   3-Methyl-2-oxobutanoate + Coenzyme A + Ferredoxin (oxidized form 4:2) <-> CO2 + H+ + Isobutyryl-CoA + Ferredoxin (reduced form 4:2)  (cytosol)
   Genes: WP_027188024.1 and WP_027188026.1 and WP_034637458.1 and WP_084516174.1

9. 3-methyl-2-oxopentanoate dehydrogenase (ferredoxin)
   (S)-3-Methyl-2-oxopentanoate + Coenzyme A + Ferredoxin (oxidized form 4:2) <-> CO2 + H+ + 2-Methylbutanoyl-CoA + Ferredoxin (reduced form 4:2)  (cytosol)
   Genes: WP_027188024.1 and WP_027188026.1 and WP_034637458.1 and WP_084516174.1

10. Phosphate acetyltransferase, EC 2.3.1.8
   Phosphate + Propanoyl-CoA -> Coenzyme A + Propanoyl phosphate  (cytosol)
   Genes: WP_027188738.1

11. Propionate kinase, EC 2.7.2.15
   ADP + Propanoyl phosphate <-> ATP + Propionate (n-C3:0)  (cytosol)
   Genes: WP_027188737.1

12. Acetate-CoA ligase (ADP-forming), EC 6.2.1.13
   ATP + Coenzyme A + Propionate (n-C3:0) -> ADP + Phosphate + Propanoyl-CoA  (cytosol)
   Genes: WP_034637091.1

13. N-Acetylneuraminate lyase, EC 4.1.3.3
   N-Acetylneuraminate -> N-Acetyl-D-mannosamine + Pyruvate  (cytosol)

14. Alcohol dehydrogenase (methanol), EC 1.1.1.244
   Methanol + Nicotinamide adenine dinucleotide <-> Formaldehyde + H+ + Nicotinamide adenine dinucleotide - reduced  (cytosol)
   Genes: WP_027186797.1

15. Alcohol dehydrogenase (glycerol), EC 1.1.1.72
   D-Glyceraldehyde + H+ + Nicotinamide adenine dinucleotide - reduced <-> Glycerol + Nicotinamide adenine dinucleotide  (cytosol)
   Genes: WP_027186798.1

16. Alcohol dehydrogenase (butanol), EC 1.1.1, 1.1.1.-
   Nicotinamide adenine dinucleotide + Butanol <-> Butanal + H+ + Nicotinamide adenine dinucleotide - reduced  (cytosol)
   Genes: WP_027186797.1 or WP_027186798.1

17. Aldehyde dehydrogenase (acetaldehyde, NAD), EC 1.2.1.5
   Acetaldehyde + H2O + Nicotinamide adenine dinucleotide -> Acetate + 2 H+ + Nicotinamide adenine dinucleotide - reduced  (cytosol)
   Genes: WP_027188460.1

18. Aldehyde dehydrogenase (acetaldehyde, NADP), EC 1.2.1.5
   Acetaldehyde + H2O + Nicotinamide adenine dinucleotide phosphate -> Acetate + 2 H+ + Nicotinamide adenine dinucleotide phosphate - reduced  (cytosol)
   Genes: WP_027188717.1

19. Aldehyde dehydrogenase (propanal, NADP)
   H2O + Nicotinamide adenine dinucleotide phosphate + Propanal -> 2 H+ + Nicotinamide adenine dinucleotide phosphate - reduced + Propionate (n-C3:0)  (cytosol)
   Genes: WP_027188717.1

20. Allantoate amidohydrolase, EC 3.5.3.9
   Allantoate + 2 H+ + 2 H2O -> CO2 + 2 Ammonium + (-)-Ureidoglycolate  (cytosol)

21. L-fucose isomerase, EC 5.3.1.3
   D Arabinose <-> D-Ribulose  (cytosol)
   Genes: WP_027187165.1

22. Arginine deiminase, EC 3.5.3.6
   L-Arginine + H2O -> L-Citrulline + Ammonium  (cytosol)
   Genes: WP_027187375.1

23. 3,5-cyclic-nucleotide phosphodiesterase
   H2O + Cyclic diguanosine monophosphate -> H+ + 5-Phosphoguanylyl(3->5)guanosine  (cytosol)
   Genes: WP_027186666.1 or WP_027186972.1 or WP_027187289.1 or WP_027187442.1 or WP_027187593.1 or WP_027187989.1 or WP_027188023.1 or WP_051257868.1 or WP_051257971.1

24. 2,3-diaminopropionate amonnia lyase, EC 4.3.1.15
   2,3-diaminopropionate + H2O -> 2 Ammonium + Pyruvate  (cytosol)
   Genes: WP_034636271.1

25. Glycerol-3-phosphate dehydrogenase (NADP), EC 1.1.1.94
   Glycerol 3-phosphate + Nicotinamide adenine dinucleotide phosphate <-> Dihydroxyacetone phosphate + H+ + Nicotinamide adenine dinucleotide phosphate - reduced  (cytosol)
   Genes: WP_027187728.1

26. Alkaline phosphatase, EC 3.1.3.2
   Dihydroxyacetone phosphate + H2O -> Dihydroxyacetone + Phosphate  (cytosol)
   Genes: WP_027188709.1

27. Glucosamine-6-phosphate deaminase, EC 3.5.99.6
   D-Glucosamine 6-phosphate + H2O -> D-Fructose 6-phosphate + Ammonium  (cytosol)
   Genes: WP_027187969.1

28. Mannose-6-phosphate isomerase, EC 5.3.1.8
   D-Mannose 6-phosphate <-> D-Fructose 6-phosphate  (cytosol)

29. Galactarate dehydratase, EC 4.2.1.42
   D-Galactarate -> 5-Dehydro-4-deoxy-D-glucarate + H2O  (cytosol)
   Genes: WP_027187892.1

30. 5-dehydro-4-deoxyglucarate aldolase, EC 4.1.2.20
   5-Dehydro-4-deoxy-D-glucarate -> 2-Hydroxy-3-oxopropanoate + Pyruvate  (cytosol)
   Genes: WP_027188561.1

31. Tartronate semialdehyde reductase, EC 1.1.1.60
   2-Hydroxy-3-oxopropanoate + H+ + Nicotinamide adenine dinucleotide - reduced <-> (R)-Glycerate + Nicotinamide adenine dinucleotide  (cytosol)
   Genes: WP_027187200.1 or WP_027188696.1

32. Hydroxypyruvate reductase (NADH), EC 1.1.1.81
   H+ + Hydroxypyruvate + Nicotinamide adenine dinucleotide - reduced -> (R)-Glycerate + Nicotinamide adenine dinucleotide  (cytosol)
   Genes: WP_027188557.1 or WP_034637404.1

33. Lactaldehyde dehydrogenase, EC 1.2.1.22
   H2O + L-Lactaldehyde + Nicotinamide adenine dinucleotide -> 2 H+ + L-Lactate + Nicotinamide adenine dinucleotide - reduced  (cytosol)
   Genes: WP_027188460.1 or WP_027188717.1

34. Malate decarboxylating oxidoreductase (decarboxylating), EC 1.1.1.83
   D-Malate + Nicotinamide adenine dinucleotide -> CO2 + Nicotinamide adenine dinucleotide - reduced + Pyruvate  (cytosol)

35. 2-methylcitrate dehydratase, EC 4.2.1.79
   2-Methylcitrate -> Cis-2-Methylaconitate + H2O  (cytosol)

36. 2-methylisocitrate dehydratase, EC 4.2.1.99
   Cis-2-Methylaconitate + H2O <-> Methylisocitrate  (cytosol)
   Genes: WP_027186835.1

37. 2-Oxobutanoate formate lyase, EC 2.3.1.54
   2-Oxobutanoate + Coenzyme A -> Formate + Propanoyl-CoA  (cytosol)
   Genes: WP_027188088.1 and WP_027188089.1

38. Phenylacetate-CoA ligase, EC 6.2.1.30
   ATP + Coenzyme A + Phenylacetic acid -> AMP + Phenylacetyl-CoA + Diphosphate  (cytosol)
   Genes: WP_027186890.1 or WP_027188080.1

39. Phosphoglycolate phosphatase, EC 3.1.3.18
   2-Phosphoglycolate + H2O -> Glycolate + Phosphate  (cytosol)
   Genes: WP_027187555.1

40. Glycolate oxidase
   Glycolate + Menaquinone 8 -> Glyoxylate + Menaquinol 8  (cytosol)
   Genes: WP_027188224.1 and WP_051257777.1

41. Phosphomannomutase, EC 5.4.2.8
   D-Mannose 1-phosphate <-> D-Mannose 6-phosphate  (cytosol)
   Genes: WP_027187843.1

42. Propanal:ferredoxin oxidoreductase
   H2O + Propanal + Ferredoxin (oxidized form 4:2) -> 3 H+ + Propionate (n-C3:0) + Ferredoxin (reduced form 4:2)  (cytosol)
   Genes: WP_027188410.1

43. Phosphopentomutase, EC 5.4.2, 5.4.2.2, 5.4.2.7
   Alpha-D-Ribose 1-phosphate <-> Alpha-D-Ribose 5-phosphate  (cytosol)
   Genes: WP_027187843.1

44. UDPglucose 4-epimerase, EC 5.1.3.2
   UDPglucose <-> UDPgalactose  (cytosol)
   Genes: WP_027187358.1 or WP_027187369.1 or WP_027188062.1 or WP_034637535.1

45. Amylomaltase (maltotriose), EC 2.4.1.25
   Maltose + Maltotriose -> D-Glucose + Maltotetraose  (cytosol)
   Genes: WP_027188551.1

46. Amylomaltase (maltotetraose), EC 2.4.1.25
   Maltose + Maltotetraose -> D-Glucose + Maltopentaose  (cytosol)
   Genes: WP_027188551.1

47. Amylomaltase (maltopentaose), EC 2.4.1.25
   Maltose + Maltopentaose -> D-Glucose + Maltohexaose  (cytosol)
   Genes: WP_027188551.1

48. Amylomaltase (maltohexaose), EC 2.4.1.25
   Maltose + Maltohexaose -> D-Glucose + Maltoheptaose  (cytosol)
   Genes: WP_027188551.1

49. Maltodextrin phosphorylase (maltoheptaose), EC 2.4.1.1
   Maltoheptaose + Phosphate <-> D-Glucose 1-phosphate + Maltohexaose  (cytosol)

50. Maltodextrin phosphorylase (maltopentaose), EC 2.4.1.1
   Maltopentaose + Phosphate <-> D-Glucose 1-phosphate + Maltotetraose  (cytosol)

51. Maltodextrin phosphorylase (maltohexaose), EC 2.4.1.1
   Maltohexaose + Phosphate <-> D-Glucose 1-phosphate + Maltopentaose  (cytosol)

52. Phosphoglucomutase, EC 5.4.2.5
   D-Glucose 1-phosphate <-> D-Glucose 6-phosphate  (cytosol)
   Genes: WP_027187429.1 or WP_027187843.1 or WP_027187906.1

53. Maltodextrin glucosidase (maltotetraose)
   H2O + Maltotetraose -> D-Glucose + Maltotriose  (cytosol)

Subsystem: Alternate Carbon Metabolism